Receptor: LAG3
Organism: Pan troglodytes

Ligands in cell-cell communication lists:
CLEC4G: listed by ConnectomeDB2025; inferred from the human pair; PMID 24769443
FGL1: listed by ConnectomeDB2025; inferred from the human pair; PMID 30580966
LGALS3: listed by ConnectomeDB2025; inferred from the human pair; PMID 25691328
SNCA (Alpha-synuclein): listed by ConnectomeDB2025; inferred from the human pair; PMID 27708076